Organism: Castor canadensis. Proteins placed by automatic annotation (unreviewed entries).

Member: protein xylosyltransferase (EC 2.4.2.26). Genes: Xylt2 (A0A8B7TWG1), Xylt1 (A0A8B7WEA3)
  L-seryl-[protein] + UDP-alpha-D-xylose = 3-O-(beta-D-xylosyl)-L-seryl-[protein] + UDP + H(+) [RHEA:50192]

Pathway: chondroitin sulfate biosynthesis (glycan metabolism) in Castor canadensis.
